Organism: Spirodela polyrhiza
Source: MapMan bin assignment (MapMan store resource 545)

Genes assigned to this bin (1):
- spipo3g0063100

MapMan bin: RNA processing > pre-RNA splicing > U2-type-intron-specific major spliceosome > U4/U6 small nuclear ribonucleoprotein particle (snRNP) > protein factor (PRPF4)
Identifier: 16.1.1.3.2
Parent bin: RNA processing > pre-RNA splicing > U2-type-intron-specific major spliceosome > U4/U6 small nuclear ribonucleoprotein particle (snRNP)
